One subsystem of AGORA2 Eggerthella lenta 1356FAA, a genome-scale metabolic model of Eggerthella lenta 1356FAA, version 2.01: 3 reactions and 10 genes.

1. NG,NG-Dimethyl-L-arginine dimethylamidohydrolase, EC 3.5.3.18
   NG,NG-Dimethyl-L-arginine + Water <-> L-citrulline + Dimethylamine  (cytosol)
   Genes: Eggerthella_lenta_1356FAA.CDS.2768_CDS or Eggerthella_lenta_1356FAA.CDS.1263 or Eggerthella_lenta_1356FAA.CDS.1263_CDS or Eggerthella_lenta_1356FAA.CDS.2768

2. triphosphoribosyl-dephospho-CoA synthase
   ATP + Dephospho-CoA + proton <-> Adenine + 2-(5-triphosphoribosyl)-3-dephospho-CoA  (cytosol)
   Genes: Eggerthella_lenta_1356FAA.CDS.3042 or Eggerthella_lenta_1356FAA.CDS.3042_CDS or Eggerthella_lenta_1356FAA.CDS.824_CDS or Eggerthella_lenta_1356FAA.CDS.824

3. Peptide-methionine thioredoxin-disulfide S-oxidoreductase
   Water + Peptide-L-methionine + Oxidized thioredoxin <-> Peptide-L-methionine (R)-S-oxide + Reduced thioredoxin  (cytosol)
   Genes: Eggerthella_lenta_1356FAA.CDS.195 or Eggerthella_lenta_1356FAA.CDS.195_CDS

Genes: Eggerthella_lenta_1356FAA.CDS.2768_CDS, Eggerthella_lenta_1356FAA.CDS.1263, Eggerthella_lenta_1356FAA.CDS.1263_CDS, Eggerthella_lenta_1356FAA.CDS.2768, Eggerthella_lenta_1356FAA.CDS.3042, Eggerthella_lenta_1356FAA.CDS.3042_CDS, Eggerthella_lenta_1356FAA.CDS.824_CDS, Eggerthella_lenta_1356FAA.CDS.824, Eggerthella_lenta_1356FAA.CDS.195, Eggerthella_lenta_1356FAA.CDS.195_CDS

Subsystem: Others